Riboflavin metabolism - Methylorubrum populi
KEGG pathway mpo00740
Organism: Methylorubrum populi (Prokaryotes > Bacteria > Alphaproteobacteria > Methylorubrum)
Genes are placed on KEGG's reference pathway by orthology. The organism may not use every step.
Class: Metabolism > Metabolism of cofactors and vitamins

Riboflavin biosynthesis, plants and bacteria, GTP => riboflavin/FMN/FAD (module M00125, partly present):
1) GTP => 2,5-Diamino-6-(5-phospho-D-ribosylamino)pyrimidin-4(3H)-one. GTP + 4 H2O <=> Formate + 2,5-Diamino-6-(5-phospho-D-ribosylamino)pyrimidin-4(3H)-one + 2 Orthophosphate (R00425, EC 3.5.4.25). Catalysed by 3,4-dihydroxy 2-butanone 4-phosphate synthase / GTP cyclohydrolase II: Mpop_3177.
2) 2,5-Diamino-6-(5-phospho-D-ribosylamino)pyrimidin-4(3H)-one => 5-Amino-6-(5'-phosphoribosylamino)uracil. 2,5-Diamino-6-(5-phospho-D-ribosylamino)pyrimidin-4(3H)-one + H2O <=> 5-Amino-6-(5'-phosphoribosylamino)uracil + Ammonia (R03459, EC 3.5.4.26). Catalysed by diaminohydroxyphosphoribosylaminopyrimidine deaminase / 5-amino-6-(5-phosphoribosylamino)uracil reductase: Mpop_3363.
3) 5-Amino-6-(5'-phosphoribosylamino)uracil => 5-Amino-6-(5'-phospho-D-ribitylamino)uracil. 5-Amino-6-(5'-phospho-D-ribitylamino)uracil + NADP+ <=> 5-Amino-6-(5'-phosphoribosylamino)uracil + NADPH + H+ (R03458, EC 1.1.1.193). Catalysed by diaminohydroxyphosphoribosylaminopyrimidine deaminase / 5-amino-6-(5-phosphoribosylamino)uracil reductase: Mpop_3363.
4) 5-Amino-6-(5'-phospho-D-ribitylamino)uracil => 5-Amino-6-(1-D-ribitylamino)uracil. Reaction R07280. No gene is listed for this step.
5) New starting compound: D-Ribulose 5-phosphate => L-3,4-Dihydroxybutan-2-one 4-phosphate. D-Ribulose 5-phosphate <=> L-3,4-Dihydroxybutan-2-one 4-phosphate + Formate (R07281, EC 4.1.99.12). Catalysed by 3,4-dihydroxy 2-butanone 4-phosphate synthase / GTP cyclohydrolase II: Mpop_3177.
6) 5-Amino-6-(1-D-ribitylamino)uracil + L-3,4-Dihydroxybutan-2-one 4-phosphate => 6,7-Dimethyl-8-(D-ribityl)lumazine. 5-Amino-6-(1-D-ribitylamino)uracil + L-3,4-Dihydroxybutan-2-one 4-phosphate <=> 6,7-Dimethyl-8-(D-ribityl)lumazine + 2 H2O + Orthophosphate (R04457, EC 2.5.1.78). Catalysed by 6,7-dimethyl-8-ribityllumazine synthase: Mpop_3358.
7) 6,7-Dimethyl-8-(D-ribityl)lumazine => Riboflavin. 2 6,7-Dimethyl-8-(D-ribityl)lumazine <=> Riboflavin + 5-Amino-6-(1-D-ribitylamino)uracil (R00066, EC 2.5.1.9). Catalysed by riboflavin synthase: Mpop_3362.
8) Riboflavin => FMN. ATP + Riboflavin <=> ADP + FMN (R00549, EC 2.7.1.26). Catalysed by riboflavin kinase / FMN adenylyltransferase: Mpop_0490.
9) FMN => FAD. ATP + FMN <=> Diphosphate + FAD (R00161, EC 2.7.7.2). Catalysed by riboflavin kinase / FMN adenylyltransferase: Mpop_0490.

Further reactions:
- FMN => Riboflavin. FMN + H2O <=> Riboflavin + Orthophosphate (R00548, EC 3.1.3.2). Catalysed by acid phosphatase (class A): Mpop_1669.
- Reduced FMN => Dimethylbenzimidazole. Reduced FMN + Oxygen <=> Dimethylbenzimidazole + D-Erythrose 4-phosphate + H2O (R09083, EC 1.13.11.79). Catalysed by 5,6-dimethylbenzimidazole synthase: Mpop_1959.
- FMN => Reduced FMN. Reduced FMN + NADP+ <=> FMN + NADPH + H+ (R05706, EC 1.5.1.38). Catalysed by FMN reductase: Mpop_3597.
